Ubiquinone biosynthesis in Ectopseudomonas toyotomiensis

Class: Cofactor biosynthesis. Proteins placed by automatic annotation (unreviewed entries).

Member: chorismate lyase (EC 4.1.3.40). Genes: ubiC (SAMN05216177_11419, A0A1I5YHK2)
  chorismate = 4-hydroxybenzoate + pyruvate [RHEA:16505]
Member: 4-hydroxybenzoate polyprenyltransferase (EC 2.5.1.39). Genes: ubiA (SAMN05216177_11420, A0A1I5YHL2)
  all-trans-octaprenyl diphosphate + 4-hydroxybenzoate = 4-hydroxy-3-(all-trans-octaprenyl)benzoate + diphosphate [RHEA:27782]
Member: 2-methoxy-6-polyprenyl-1,4-benzoquinol methylase (EC 2.1.1.201); demethylmenaquinone methyltransferase (EC 2.1.1.163). Genes: ubiE (SAMN05216177_102304, A0A1I5PFZ3)
  a 2-methoxy-6-(all-trans-polyprenyl)benzene-1,4-diol + S-adenosyl-L-methionine = a 5-methoxy-2-methyl-3-(all-trans-polyprenyl)benzene-1,4-diol + S-adenosyl-L-homocysteine + H(+) [RHEA:28286]
  a 2-demethylmenaquinol + S-adenosyl-L-methionine = a menaquinol + S-adenosyl-L-homocysteine + H(+) [RHEA:42640]
Member: 4-hydroxy-3-polyprenylbenzoate decarboxylase (EC 4.1.1.98). Genes: ubiD (SAMN05216177_10262, A0A1I5P0R2)
  a 4-hydroxy-3-(all-trans-polyprenyl)benzoate + H(+) = a 2-(all-trans-polyprenyl)phenol + CO2 [RHEA:41680]
Member: 3-demethylubiquinol 3-O-methyltransferase (EC 2.1.1.64); 2-polyprenyl-6-hydroxyphenol methylase (EC 2.1.1.222). Genes: ubiG (SAMN05216177_103394, A0A1I5RBT3)
  a 3-demethylubiquinol + S-adenosyl-L-methionine = a ubiquinol + S-adenosyl-L-homocysteine + H(+) [RHEA:44380]
  a 3-(all-trans-polyprenyl)benzene-1,2-diol + S-adenosyl-L-methionine = a 2-methoxy-6-(all-trans-polyprenyl)phenol + S-adenosyl-L-homocysteine + H(+) [RHEA:31411]
Member: 3-demethoxyubiquinol 3-hydroxylase (EC 1.14.99.60). Genes: coq7 (SAMN05216177_10915, A0A1I5WLZ7)
  a 5-methoxy-2-methyl-3-(all-trans-polyprenyl)benzene-1,4-diol + AH2 + O2 = a 3-demethylubiquinol + A + H2O [RHEA:50908]
Other members. Genes: ubiK (SAMN05216177_1023, A0A1I5NWT0), SAMN05216177_10279 (A0A1I5P1T4), SAMN05216177_10280 (A0A1I5P2D8), ubiB (SAMN05216177_102302, A0A1I5PFY0), ubiJ (SAMN05216177_102303, A0A1I5PFZ8), SAMN05216177_111163 (A0A1I5XS12)
